Pathway: Glyoxylate and dicarboxylate metabolism - Methylocella silvestris
KEGG pathway msl00630
Organism: Methylocella silvestris (Prokaryotes > Bacteria > Alphaproteobacteria > Methylocella)
Derived from the reference map by orthology, which does not show that the pathway is active here.
Class: Metabolism > Carbohydrate metabolism

[Glyoxylate cycle (module M00012, complete in this genome)]
Step 1: Acetyl-CoA + Oxaloacetate <=> Citrate. Citrate + CoA <=> Acetyl-CoA + H2O + Oxaloacetate (R00351, EC 2.3.3.1). Catalysed by citrate synthase: Msil_1681.
Step 2: Citrate <=> cis-Aconitate. Citrate <=> cis-Aconitate + H2O (R01325, EC 4.2.1.3). Catalysed by aconitate hydratase: Msil_3509.
Step 3: cis-Aconitate <=> Isocitrate. Isocitrate <=> cis-Aconitate + H2O (R01900, EC 4.2.1.3). Catalysed by aconitate hydratase: Msil_3509.
Step 4: Isocitrate => Glyoxylate. Isocitrate <=> Succinate + Glyoxylate (R00479, EC 4.1.3.1). Catalysed by isocitrate/methylisocitrate lyase: Msil_3157.
Step 5: Acetyl-CoA + Glyoxylate => (S)-Malate. (S)-Malate + CoA <=> Acetyl-CoA + H2O + Glyoxylate (R00472, EC 2.3.3.9). Catalysed by malate synthase: Msil_1325. Alternatively: L-Malyl-CoA <=> Acetyl-CoA + Glyoxylate (R00473, EC 4.1.3.24). Catalysed by malyl-CoA/(S)-citramalyl-CoA lyase: Msil_1719. Then: L-Malyl-CoA + H2O <=> (S)-Malate + CoA (R10612). No gene is listed for this reaction.
Step 6: (S)-Malate <=> Oxaloacetate. (S)-Malate + NAD+ <=> Oxaloacetate + NADH + H+ (R00342, EC 1.1.1.37). Catalysed by malate dehydrogenase: Msil_2501.

[Propanoyl-CoA metabolism, propanoyl-CoA => succinyl-CoA (module M00741, complete in this genome)]
Step 1: Propanoyl-CoA => (S)-Methylmalonyl-CoA. ATP + Propanoyl-CoA + HCO3- <=> ADP + Orthophosphate + (S)-Methylmalonyl-CoA (R01859, EC 6.4.1.3). Catalysed by propionyl-CoA carboxylase alpha subunit: Msil_3786; propionyl-CoA carboxylase beta subunit: Msil_3787.
Step 2: (S)-Methylmalonyl-CoA => (R)-Methylmalonyl-CoA. (R)-Methylmalonyl-CoA <=> (S)-Methylmalonyl-CoA (R02765, EC 5.1.99.1). Catalysed by methylmalonyl-CoA/ethylmalonyl-CoA epimerase: Msil_2934.
Step 3: (R)-Methylmalonyl-CoA <=> Succinyl-CoA (R00833, EC 5.4.99.2). Catalysed by methylmalonyl-CoA mutase: Msil_3784, Msil_3785.

[Photorespiration (module M00532, partly present)]
Step 1: D-Ribulose 1,5-bisphosphate => 2-Phosphoglycolate + 3-Phospho-D-glycerate. D-Ribulose 1,5-bisphosphate + Oxygen <=> 3-Phospho-D-glycerate + 2-Phosphoglycolate (R03140, EC 4.1.1.39). Catalysed by ribulose-bisphosphate carboxylase large chain: Msil_1195; ribulose-bisphosphate carboxylase small chain: Msil_1196.
Step 2: 2-Phosphoglycolate => Glycolate. 2-Phosphoglycolate + H2O <=> Glycolate + Orthophosphate (R01334, EC 3.1.3.18). Catalysed by phosphoglycolate phosphatase: Msil_2100, Msil_3438, Msil_0118.
Step 3: Glycolate + Oxygen <=> Glyoxylate + Hydrogen peroxide (R00475, EC 1.1.3.15). Catalysed by glycolate dehydrogenase FAD-linked subunit: Msil_1695; glycolate dehydrogenase FAD-binding subunit: Msil_2541; glycolate dehydrogenase iron-sulfur subunit: Msil_2540.
Step 4: Hydrogen peroxide => Oxygen. 2 Hydrogen peroxide <=> Oxygen + 2 H2O (R00009, EC 1.11.1.6). Catalysed by catalase: Msil_3597, Msil_2465, Msil_2091.
Step 5: From the product of step 3: Glyoxylate + L-Glutamate => 2-Oxoglutarate + Glycine. Glycine + 2-Oxoglutarate <=> Glyoxylate + L-Glutamate (R00372, EC 2.6.1.44). Catalysed by alanine-glyoxylate transaminase / serine-glyoxylate transaminase / serine-pyruvate transaminase: Msil_1714, Msil_3400.
  Alternative to step 5: Glyoxylate => Glycine. L-Alanine + Glyoxylate <=> Pyruvate + Glycine (R00369, EC 2.6.1.44). Catalysed by alanine-glyoxylate transaminase / serine-glyoxylate transaminase / serine-pyruvate transaminase: Msil_1714, Msil_3400.
Step 6: Glycine => L-Serine. 5,10-Methylenetetrahydrofolate + Glycine + H2O <=> Tetrahydrofolate + L-Serine (R00945, EC 2.1.2.1). Catalysed by glycine hydroxymethyltransferase: Msil_2110.
Step 7: L-Serine + Glyoxylate <=> Hydroxypyruvate + Glycine (R00588, EC 2.6.1.45). Catalysed by alanine-glyoxylate transaminase / serine-glyoxylate transaminase / serine-pyruvate transaminase: Msil_1714, Msil_3400.
Step 8: Hydroxypyruvate => D-Glycerate. D-Glycerate + NAD+ <=> Hydroxypyruvate + NADH + H+ (R01388, EC 1.1.1.26, 1.1.1.29). Catalysed by glyoxylate reductase: Msil_2485; glycerate dehydrogenase: Msil_1713.
Step 9: D-Glycerate => 3-Phospho-D-glycerate. Reaction R01514. No gene is listed for this step.
Step 10: From the product of step 7: Glycine => Ammonia. Glycine + Tetrahydrofolate + NAD+ <=> 5,10-Methylenetetrahydrofolate + Ammonia + CO2 + NADH + H+ (R01221, EC 1.4.1.27). Catalysed by glycine cleavage system P protein (glycine dehydrogenase) subunit 1: Msil_1215; glycine cleavage system P protein (glycine dehydrogenase) subunit 2: Msil_1214; dihydrolipoyl dehydrogenase: Msil_0522, Msil_2506; glycine cleavage system T protein (aminomethyltransferase): Msil_3603, Msil_3605, Msil_1217; glycine cleavage system H protein: Msil_1216.

[Ethylmalonyl pathway (module M00373, partly present)]
Step 1: Acetyl-CoA => Acetoacetyl-CoA. 2 Acetyl-CoA <=> CoA + Acetoacetyl-CoA (R00238, EC 2.3.1.9). Catalysed by acetyl-CoA C-acetyltransferase: Msil_2996.
Step 2: Acetoacetyl-CoA => (R)-3-Hydroxybutanoyl-CoA. (R)-3-Hydroxybutanoyl-CoA + NADP+ <=> Acetoacetyl-CoA + NADPH + H+ (R01977, EC 1.1.1.36). Catalysed by acetoacetyl-CoA reductase: Msil_2997.
Step 3: (R)-3-Hydroxybutanoyl-CoA => Crotonoyl-CoA. Reaction R03027. No gene is listed for this step.
Step 4: Crotonoyl-CoA => (2S)-Ethylmalonyl-CoA. Reaction R09291. No gene is listed for this step.
Step 5: (2S)-Ethylmalonyl-CoA <=> (2R)-Ethylmalonyl-CoA (R09979, EC 5.1.99.1). Catalysed by methylmalonyl-CoA/ethylmalonyl-CoA epimerase: Msil_2934.
Step 6: (2R)-Ethylmalonyl-CoA => (2S)-Methylsuccinyl-CoA. Reaction R09292. No gene is listed for this step.
Step 7: (2S)-Methylsuccinyl-CoA => 2-Methylfumaryl-CoA. Reaction R09293. No gene is listed for this step.
Step 8: 2-Methylfumaryl-CoA => L-erythro-3-Methylmalyl-CoA. Reaction R05076. No gene is listed for this step.
Step 9: L-erythro-3-Methylmalyl-CoA => Propanoyl-CoA + Glyoxylate. Propanoyl-CoA + Glyoxylate <=> L-erythro-3-Methylmalyl-CoA (R00934, EC 4.1.3.24). Catalysed by malyl-CoA/(S)-citramalyl-CoA lyase: Msil_1719.
Step 10: Glyoxylate <=> L-Malyl-CoA. Reaction R00473 (Msil_1719), as in step 5 of module M00012.
Step 11: L-Malyl-CoA => (S)-Malate. Reaction R10612. No gene is listed for this step.
Step 12: From the product of step 9: Propanoyl-CoA => (S)-Methylmalonyl-CoA. Reaction R01859 (Msil_3786, Msil_3787), as in step 1 of module M00741.
Step 13: (S)-Methylmalonyl-CoA => (R)-Methylmalonyl-CoA. Reaction R02765 (Msil_2934), as in step 2 of module M00741.
Step 14: (R)-Methylmalonyl-CoA => Succinyl-CoA. Reaction R00833 (Msil_3784, Msil_3785), as in step 3 of module M00741.

[Further reactions]
  Oxalate => Formate. Oxalate <=> Formate + CO2 (R00522, EC 4.1.1.2). Catalysed by oxalate decarboxylase: Msil_0110, Msil_2183, Msil_2678, Msil_0722.
  Formate <=> CO2. Formate + NAD+ <=> H+ + CO2 + NADH (R00519, EC 1.17.1.9). Catalysed by formate dehydrogenase: Msil_2451; formate dehydrogenase major subunit: Msil_3325, Msil_3656; formate dehydrogenase iron-sulfur subunit: Msil_3326, Msil_3655; formate dehydrogenase subunit delta: Msil_3658; formate dehydrogenase subunit gamma: Msil_3327, Msil_3654.
  Oxalate => Oxalyl-CoA. ATP + Oxalate + CoA <=> AMP + Diphosphate + Oxalyl-CoA (R01558, EC 6.2.1.8). Catalysed by oxalate---CoA ligase: Msil_0106.
  (S)-Malate => L-Malyl-CoA. ATP + (S)-Malate + CoA <=> ADP + Orthophosphate + L-Malyl-CoA (R01256, EC 6.2.1.9). Catalysed by malate-CoA ligase subunit alpha: Msil_1717; malate-CoA ligase subunit beta: Msil_1716.
  Glycolate => Glyoxylate. Glycolate + Acceptor <=> Glyoxylate + Reduced acceptor (R00476, EC 1.1.99.14). Catalysed by glycolate dehydrogenase FAD-linked subunit: Msil_1695; glycolate dehydrogenase FAD-binding subunit: Msil_2541; glycolate dehydrogenase iron-sulfur subunit: Msil_2540.
  Glycolate <=> Glyoxylate. Glycolate + NAD+ <=> Glyoxylate + NADH + H+ (R00717, EC 1.1.1.26, 1.1.1.29). Catalysed by glyoxylate reductase: Msil_2485; glycerate dehydrogenase: Msil_1713.
  L-Glutamate => L-Glutamine. ATP + L-Glutamate + Ammonia <=> ADP + Orthophosphate + L-Glutamine (R00253, EC 6.3.1.2). Catalysed by glutamine synthetase: Msil_0426, Msil_0427.
  D-Glycerate => 2-Phospho-D-glycerate. D-Glycerate + ATP <=> 2-Phospho-D-glycerate + ADP (R08572, EC 2.7.1.165). Catalysed by glycerate 2-kinase: Msil_1715.
  Acetate => Acetyl-CoA. ATP + Acetate + CoA <=> AMP + Diphosphate + Acetyl-CoA (R00235, EC 6.2.1.1). Catalysed by acetyl-CoA synthetase: Msil_1226.
  4-Hydroxy-2-oxoglutarate <=> Pyruvate + Glyoxylate (R00470, EC 4.1.3.42). Catalysed by 2-dehydro-3-deoxyphosphogluconate aldolase / (4S)-4-hydroxy-2-oxoglutarate aldolase: Msil_1123.

[Compounds on the reference map, across all species]
Oxygen; CO2; Ammonia; Pyruvate; Acetyl-CoA; L-Glutamate; 2-Oxoglutarate; Hydrogen peroxide; Acetate; Oxaloacetate; Glycine; Succinate; Glyoxylate; Formate; L-Glutamine; L-Serine; Succinyl-CoA; Propanoyl-CoA; Glycerone phosphate; Butanoyl-CoA; (S)-Malate; Citrate; Glycolate; Hydroxypyruvate; 3-Phospho-D-glycerate; Oxalate; D-Glycerate; Glycolaldehyde; Isocitrate; Oxalyl-CoA; Acetoacetyl-CoA; cis-Aconitate; meso-Tartaric acid; 2-Phospho-D-glycerate; (S)-Methylmalonyl-CoA; Formyl-CoA; Crotonoyl-CoA; Pentanoyl-CoA; (R,R)-Tartaric acid; Dihydroxyfumarate; 2-Phosphoglycolate; 4-Hydroxy-2-oxoglutarate; 2-Hydroxy-3-oxopropanoate; D-Ribulose 1,5-bisphosphate; (R)-Methylmalonyl-CoA; Ethylene glycol; Mesaconate; 3-Ethylmalate; 3-Oxalomalate; 3-Propylmalate; Formyl phosphate; 2-Hydroxy-3-oxoadipate; 2-Hydroxy-3-oxosuccinate; trans-2,3-Epoxysuccinate; (R)-3-Hydroxybutanoyl-CoA; L-threo-3-Methylaspartate; L-Malyl-CoA; L-erythro-3-Methylmalyl-CoA; 2-Methylfumaryl-CoA; N-Formylderivatives; (2S)-Ethylmalonyl-CoA; (2S)-Methylsuccinyl-CoA; (2R)-Ethylmalonyl-CoA; D-Ribulose 1-phosphate

[Modules complete in this genome]
  Glyoxylate cycle (M00012)
  Propanoyl-CoA metabolism, propanoyl-CoA => succinyl-CoA (M00741)
  Glycine cleavage system (M00621)

[Related pathways]
  Glycolysis / Gluconeogenesis; Citrate cycle (TCA cycle); Pentose phosphate pathway; Ascorbate and aldarate metabolism; Fatty acid degradation; Purine metabolism; Alanine, aspartate and glutamate metabolism; Glycine, serine and threonine metabolism; Pyruvate metabolism; Carbon fixation in photosynthetic organisms; Vitamin B6 metabolism; Nitrogen metabolism
